EMBL GEMs Knoellia flava TL1: Citric Acid Cycle
Organism: Knoellia flava TL1
8 reactions and 12 genes.
The model file names no subsystems; reactions are grouped by the subsystem or pathway that their identifiers have in BiGG, VMH, KEGG or MetaCyc, so a group may be only a fragment of its pathway.

1. Oxoglutarate dehydrogenase (dihydrolipoamide S-succinyltransferase), EC 2.3.1.61
   Coenzyme A + S Succinyldihydrolipoamide -> Succinyl-CoA + Dihydrolipoamide  (cytosol)
   Genes: WP_035947663.1

2. Succinyl-CoA synthetase (ADP-forming), EC 6.2.1.5
   ATP + Coenzyme A + Succinate <-> ADP + Phosphate + Succinyl-CoA  (cytosol)
   Genes: WP_035946798.1 and WP_035946800.1

3. Fumarase, EC 4.2.1.2
   Fumarate + H2O <-> L-Malate  (cytosol)
   Genes: WP_035947031.1 or WP_035948780.1

4. Malate dehydrogenase, EC 1.1.1.37
   L-Malate + Nicotinamide adenine dinucleotide <-> H+ + Nicotinamide adenine dinucleotide - reduced + Oxaloacetate  (cytosol)
   Genes: WP_035946759.1 or WP_035950931.1

5. Citrate synthase, EC 2.3.3.3
   Acetyl-CoA + H2O + Oxaloacetate -> Citrate + Coenzyme A + H+  (cytosol)
   Genes: WP_035947092.1 or WP_084100733.1

6. Aconitase, EC 4.2.1.3
   Citrate <-> Isocitrate  (cytosol)
   Genes: WP_035946646.1

7. Isocitrate dehydrogenase (NADP), EC 1.1.1.42
   Isocitrate + Nicotinamide adenine dinucleotide phosphate <-> 2-Oxoglutarate + CO2 + Nicotinamide adenine dinucleotide phosphate - reduced  (cytosol)
   Genes: WP_035946755.1

8. 2 oxoglutarate decarboxylase, EC 4.1.1.71
   2-Oxoglutarate + H+ -> CO2 + Succinic semialdehyde  (cytosol)
   Genes: WP_035947853.1